NAD(+) biosynthesis in Thermococcus sibiricus MM 739

Class: Cofactor biosynthesis. Proteins placed by automatic annotation (unreviewed entries).

Sub-pathway: iminoaspartate from L-aspartate (oxidase route)
Step 1 of 1: L-aspartate oxidase (EC 1.4.3.16). Genes: TSIB_0055 (C6A0H9)
  L-aspartate + O2 = iminosuccinate + H2O2 [RHEA:25876]

Sub-pathway: nicotinate D-ribonucleotide from nicotinate
Step 1 of 1: nicotinate phosphoribosyltransferase (EC 6.3.4.21). Genes: TSIB_0130 (C6A0Q3)
  5-phospho-alpha-D-ribose 1-diphosphate + nicotinate + ATP + H2O = nicotinate beta-D-ribonucleotide + ADP + phosphate + diphosphate [RHEA:36163]

Sub-pathway: quinolinate from iminoaspartate
Step 1 of 1: quinolinate synthase (EC 2.5.1.72). Genes: nadA (TSIB_0054, C6A0H8)
  iminosuccinate + dihydroxyacetone phosphate = quinolinate + phosphate + 2 H2O + H(+) [RHEA:25888]

Sub-pathway: nicotinate D-ribonucleotide from quinolinate
Step 1 of 1: nicotinate-nucleotide diphosphorylase (carboxylating) (EC 2.4.2.19). Genes: TSIB_0053 (C6A0H7)
  nicotinate beta-D-ribonucleotide + CO2 + diphosphate = quinolinate + 5-phospho-alpha-D-ribose 1-diphosphate + 2 H(+) [RHEA:12733]
